Organism: Sulfurifustis variabilis skN76, genome GCF_002355415.1 (Gammaproteobacteria); 3 of 4 orthologous groups of one pathway present.

- ProB, Glutamate 5-kinase (COG0263; EC 2.7.2.11): SVA_RS05425 (WP_096459920.1, 375 aa)
  L-glutamate + ATP = L-glutamyl 5-phosphate + ADP
- ProA, Gamma-glutamyl phosphate reductase (COG0014; EC 1.2.1.41): SVA_RS02945 (WP_096458574.1, 427 aa)
  L-glutamate 5-semialdehyde + phosphate + NADP(+) = L-glutamyl 5-phosphate + NADPH + H(+)
- ProC, Pyrroline-5-carboxylate reductase (COG0345; EC 1.5.1.2): SVA_RS17375 (WP_096462409.1, 305 aa)
  (1) L-proline + NAD(+) = (S)-1-pyrroline-5-carboxylate + NADH + 2 H(+). (2) L-proline + NADP(+) = (S)-1-pyrroline-5-carboxylate + NADPH + 2 H(+)
Not found in this genome: OCDMu (COG2423)

Pathway or system: Proline biosynthesis.
